# RNA biosynthesis > DNA-dependent RNA polymerase (Pol) complexes > Pol IV catalytic components > subunit 1

Organism: Triticum turgidum
Source: MapMan bin assignment (PLAZA 5.0)

Genes assigned to this bin (2):
- TRITD1Av1G044220
- TRITD1Bv1G054140

Identifier: 15.1.4.1
Parent bin: RNA biosynthesis > DNA-dependent RNA polymerase (Pol) complexes > Pol IV catalytic components
